Protein homeostasis > protein quality control > Hsp90 chaperone system > Hsp90-co-chaperone (SGT1)
Carpinus fangiana, MapMan bin assignment (PLAZA 5.0)

Identifier: 19.1.6.3
Parent bin: Protein homeostasis > protein quality control > Hsp90 chaperone system

Genes assigned to this bin (2):
- Cfa016307
- Cfa012250
